Alpha-ribazole biosynthesis in Chitinophaga eiseniae

Class: Nucleoside biosynthesis. Proteins placed by automatic annotation (unreviewed entries).

Sub-pathway: alpha-ribazole from 5,6-dimethylbenzimidazole
Step 1 of 2: nicotinate-nucleotide--dimethylbenzimidazole phosphoribosyltransferase (EC 2.4.2.21). Genes: cobT (SAMN04488128_1021585, A0A1T4RXW2), cobT (HGH91_08090, A0A847S5P9)
  5,6-dimethylbenzimidazole + nicotinate beta-D-ribonucleotide = alpha-ribazole 5'-phosphate + nicotinate + H(+) [RHEA:11196]
